Butanoate metabolism in Citrobacter youngae ATCC 29220
Subsystem of AGORA2 Citrobacter youngae ATCC 29220, a genome-scale metabolic model of Citrobacter youngae ATCC 29220, version 2.01. It holds 8 reactions and 10 genes.

1. (S)-3-Hydroxybutanoyl-coa[c] 3-epimerase (3HBCOAE), EC 5.1.2.3
   (S)-3-hydroxybutanoyl-CoA(4-) <=> (R)-3-hydroxybutanoyl-CoA(4-)  (cytosol)
   Genes: 500640.5.peg.1592 or 500640.5.peg.2478 or 500640.5.peg.4572

2. Acetyl-CoA:acetoacetyl-CoA transferase, reversible (ACACCTr), EC 2.8.3.8
   Acetoacetyl-CoA + Acetate <=> Acetoacetate + Acetyl-CoA  (cytosol)
   Genes: 500640.5.peg.1351

3. (R)-3-Hydroxybutanoate:NAD+ oxidoreductase (BDH), EC 1.1.1.30
   (R)-3-hydroxybutyrate + NAD+ <=> Acetoacetate + H+ + NADH  (cytosol)
   Genes: 500640.5.peg.1594

4. Acetyl-CoA:butyrate-CoA transferase, reversible (BUTCTr), EC 2.8.3.8
   Acetate + Butanoyl-CoA <=> Acetyl-CoA + Butyrate  (cytosol)
   Genes: 500640.5.peg.1351

5. acyl-CoA dehydrogenase (butanoyl-CoA) (ACOAD1), EC 1.3.8.1
   crotonoyl-CoA(4-) + H+ + NADH <=> Butanoyl-CoA + NAD+  (cytosol)
   Genes: 500640.5.peg.2541 or 500640.5.peg.3122

6. malate decarboxylating oxidoreductase (decarboxylating) (MALDDH), EC 1.1.1.83
   D-Malate + NAD+ => CO2 + NADH + Pyruvate  (cytosol)
   Genes: 500640.5.peg.1900

7. succinate-semialdehyde dehydrogenase (NAD), reversible (SSALxr), EC 1.2.1.16, 1.2.1.24
   H2O + NAD+ + Succinic semialdehyde <=> 2 H+ + NADH + Succinate  (cytosol)
   Genes: 500640.5.peg.1554

8. succinate-semialdehyde dehydrogenase (NADP), reversible (SSALyr), EC 1.2.1.16
   H2O + NADP+ + Succinic semialdehyde <=> 2 H+ + NADPH + Succinate  (cytosol)
   Genes: 500640.5.peg.1554 or 500640.5.peg.4028

Genes: 500640.5.peg.1592, 500640.5.peg.2478, 500640.5.peg.4572, 500640.5.peg.1351, 500640.5.peg.2541, 500640.5.peg.3122, 500640.5.peg.1594, 500640.5.peg.1900, 500640.5.peg.1554, 500640.5.peg.4028